Organism: Chlorocebus sabaeus
Source: Rat Genome Database Pathway Ontology annotations
Evidence codes: ISO sequence orthology

Genes annotated directly: ISO from SMPDB (30):
SLC6A3, ATP1B2, GRIN3A, SLC6A4, SCN10A, ATP1A2, CACNA2D2, OPRM1, KCND2, ATP1A3, ATP1B1, FXYD2, ATP1A4, DRD1, ADRA1A, ATP1A1, ATP1B3, CACNB1, POMC, HTR1A, CHRNB2, ATP1B4, SLC6A2, GRIN2A, GRIN1,
CHRNA4, PCSK2, SCN1B, KCNIP2, CACNA1A

Pathway: oxymorphone pharmacodynamics pathway
The pathway of oxymorphone-target interaction and of the biochemical or physiological responses to drug. It acts on the mu-opioid receptor and to a lesser extent, the delta receptor. Genetic variations can cause differences in the response of the organism to the drug.
Identifier: PW:0002455
Parent terms: is a oxymorphone drug pathway
